# Protein translocation > nucleus > nuclear pore complex (NPC) > nuclear basket > nucleoporin (NUP50)

Organism: Beta vulgaris subsp. vulgaris
Source: MapMan bin assignment (MapMan store resource 534)

Genes assigned to this bin (1):
- bv9_220460_qxeh

Identifier: 23.5.1.5.1
Parent bin: Protein translocation > nucleus > nuclear pore complex (NPC) > nuclear basket
